Organism: Corynebacterium ureicelerivorans. Proteins placed by automatic annotation (unreviewed entries).

Other members. Genes: CUREI_07205 (A0A077HQZ0)

Pathway: phospholipid metabolism (lipid metabolism) in Corynebacterium ureicelerivorans.
